Chorismate biosynthesis in Copranaerobaculum intestinale

Class: Metabolic intermediate biosynthesis. Proteins placed by automatic annotation (unreviewed entries).

Sub-pathway: chorismate from D-erythrose 4-phosphate and phosphoenolpyruvate
Step 3 of 7: 3-dehydroquinate dehydratase (EC 4.2.1.10). Genes: aroD (GSF08_06400, A0A6N8UA04), aroQ (GSF08_06380, A0A6N8UAF3)
  3-dehydroquinate = 3-dehydroshikimate + H2O [RHEA:21096]
Step 5 of 7: shikimate kinase (EC 2.7.1.71). Genes: aroK (GSF08_06405, A0A6N8U886)
  shikimate + ATP = 3-phosphoshikimate + ADP + H(+) [RHEA:13121]
Step 6 of 7: 3-phosphoshikimate 1-carboxyvinyltransferase (EC 2.5.1.19). Genes: aroA (GSF08_01470, A0A6N8U7D3)
  3-phosphoshikimate + phosphoenolpyruvate = 5-O-(1-carboxyvinyl)-3-phosphoshikimate + phosphate [RHEA:21256]
Step 7 of 7: chorismate synthase (EC 4.2.3.5). Genes: aroC (GSF08_01460, A0A6N8U3Z5)
  5-O-(1-carboxyvinyl)-3-phosphoshikimate = chorismate + phosphate [RHEA:21020]
